Organism: Sphingomonas guangdongensis. Proteins placed by automatic annotation (unreviewed entries).

Member: dTDP-4-dehydrorhamnose 3,5-epimerase (EC 5.1.3.13). Genes: SAMN06297144_1410 (A0A285QH09), SAMN06297144_1369 (A0A285QLT1)
  dTDP-4-dehydro-6-deoxy-alpha-D-glucose = dTDP-4-dehydro-beta-L-rhamnose [RHEA:16969]
Member: dTDP-4-dehydrorhamnose reductase (EC 1.1.1.133). Genes: SAMN06297144_1371 (A0A285QGT4), SAMN06297144_1409 (A0A285QI14)
  dTDP-beta-L-rhamnose + NADP(+) = dTDP-4-dehydro-beta-L-rhamnose + NADPH + H(+) [RHEA:21796]

Pathway: dTDP-L-rhamnose biosynthesis (carbohydrate biosynthesis) in Sphingomonas guangdongensis.
